superpathway of phospholipid biosynthesis II (plants) in Pylaiella littoralis
Subsystem of 16bestgem Pylaiella littoralis, a genome-scale metabolic model of Pylaiella littoralis. It holds 3 reactions and 5 genes.

1. 2.7.8.11-RXN
   a CDP-diacylglycerol + myo-inositol -> a 1-phosphatidyl-1D-myo-inositol + CMP + H+  (cytosol)
   Genes: (P_littoralis_Contig402_60_1 and P_littoralis_Contig127_73_1) or (P_littoralis_Contig127_73_1) or (P_littoralis_Contig402_60_1)

2. CDP-diacylglycerol-L-serine O-phosphatidyltransferase
   a CDP-diacylglycerol + L-serine -> CMP + a phosphatidylserine + H+  (cytosol)
   Genes: P_littoralis_Contig10_300_4

3. L-1-phosphatidylethanolamine:L-serine phosphatidyltransferase
   a phosphatidylethanolamine + L-serine <-> a phosphatidylserine + ethanolamine  (cytosol)
   Genes: (P_littoralis_Contig10_300_4) or (P_littoralis_Contig377_14_3) or (P_littoralis_Contig121_86_1)

Genes: P_littoralis_Contig402_60_1, P_littoralis_Contig127_73_1, P_littoralis_Contig10_300_4, P_littoralis_Contig377_14_3, P_littoralis_Contig121_86_1